Pathway: Cytoskeleton in muscle cells - Anguilla rostrata (American eel)
KEGG pathway arot04820
Organism: Anguilla rostrata (American eel) (Eukaryotes > Animals > Fishes > other Teleostei)
Derived from the reference map by orthology, which does not show that the pathway is active here.
Class: Cellular Processes > Cell motility

## Genes
- ampd2b (135234910): AMP deaminase [K01490; EC 3.5.4.6]
- ampd1 (135235299): AMP deaminase [K01490; EC 3.5.4.6]
- 135237926: AMP deaminase [K01490; EC 3.5.4.6]
- ampd3a (135255555): AMP deaminase [K01490; EC 3.5.4.6]
- atp1a3b (135234073): sodium/potassium-transporting ATPase subunit alpha [K01539; EC 7.2.2.13]
- 135240438: sodium/potassium-transporting ATPase subunit alpha [K01539; EC 7.2.2.13]
- 135251903: sodium/potassium-transporting ATPase subunit alpha [K01539; EC 7.2.2.13]
- 135251904: sodium/potassium-transporting ATPase subunit alpha [K01539; EC 7.2.2.13]
- atp1a2a (135260632): sodium/potassium-transporting ATPase subunit alpha [K01539; EC 7.2.2.13]
- atp1a3a (135261550): sodium/potassium-transporting ATPase subunit alpha [K01539; EC 7.2.2.13]
- atp1b3b (135236524): sodium/potassium-transporting ATPase subunit beta [K01540]
- atp1b1a (135240616): sodium/potassium-transporting ATPase subunit beta [K01540]
- 135250541: sodium/potassium-transporting ATPase subunit beta [K01540]
- atp1b2a (135251476): sodium/potassium-transporting ATPase subunit beta [K01540]
- atp1b4 (135251630): sodium/potassium-transporting ATPase subunit beta [K01540]
- atp1b3a (135258226): sodium/potassium-transporting ATPase subunit beta [K01540]
- 135262982: sodium/potassium-transporting ATPase subunit beta [K01540]
- atp1b2b (135264187): sodium/potassium-transporting ATPase subunit beta [K01540]
- 135235353: alpha-enolase isoform X1 [K01689; EC 4.2.1.11]
- 135244698: formin 2 [K02184]
- fmn2b (135249569): formin 2 [K02184]
- daam2 (135236289): dishevelled associated activator of morphogenesis [K04512]
- daam1a (135248692): dishevelled associated activator of morphogenesis [K04512]
- 135257062: dishevelled associated activator of morphogenesis [K04512]
- thbs2a (135244649): thrombospondin-2 isoform X1 [K04659]
- 135245938: decorin [K04660]
- dcn (135258942): decorin [K04660]
- lama1 (135252713): laminin, alpha 1/2 [K05637]
- lama2 (135257392): laminin, alpha 1/2 [K05637]
- 135244170: actin beta/gamma 1 [K05692]
- actb1 (135248212): actin beta/gamma 1 [K05692]
- 135245316: vinculin-like isoform X1 [K05700]
- 135253275: integrin beta-1-like isoform X1 [K05719]
- 135251769: myosin light chain 3, skeletal muscle isoform-like [K05738]
- 135249706: diaphanous 1 [K05740]
- diaph2 (135251671): diaphanous 2 [K05741]
- 135240415: diaphanous 3 [K05745]
- tnnc1b (135237122): troponin C, slow skeletal and cardiac muscles [K05865]
- 135238432: troponin C, slow skeletal and cardiac muscles [K05865]
- 135235784: spectrin beta chain, non-erythrocytic 4-like [K06115]
- 135244872: spectrin beta chain, non-erythrocytic 1 isoform X1 [K06115]
- 135245637: spectrin beta chain, non-erythrocytic 1-like isoform X1 [K06115]
- col1a1a (135244222): collagen type I alpha [K06236]
- col1a1b (135247826): collagen type I alpha [K06236]
- 135260851: collagen type I alpha [K06236]
- col1a2 (135261713): collagen type I alpha [K06236]
- col4a6 (135251220): collagen alpha-6(IV) chain isoform X1 [K06237]
- 135240821: collagen alpha-3(VI) chain-like isoform X1 [K06238]
- 135237332: basement membrane-specific heparan sulfate proteoglycan core protein-like isoform X1 [K06255]
- 135257202: syndecan 1 [K06257]
- dag1 (135238597): dystroglycan 1 [K06265]
- tln1 (135239705): talin-1 isoform X1 [K06271]
- 135242735: LOW QUALITY PROTEIN: talin-2-like [K06271]
- zyx (135240341): zyxin [K06273]
- itga2b (135243006): integrin alpha 2B [K06476]
- itga1 (135238913): integrin alpha 1 [K06480]
- 135244218: integrin alpha-3-like isoform X1 [K06482]
- 135250721: integrin alpha-4-like [K06483]
- itga5 (135234442): integrin alpha 5 [K06484]
- 135237476: integrin alpha 5 [K06484]
- 135240894: integrin alpha 6 [K06485]
- itga6a (135250662): integrin alpha 6 [K06485]
- 135241344: integrin alpha V [K06487]
- itgav (135250702): integrin alpha V [K06487]
- 135247905: integrin beta-3-like [K06493]
- itgb4 (135248519): integrin beta 4 [K06525]
- itga7 (135237379): integrin alpha 7 [K06583]
- itga8 (135256950): integrin alpha 8 [K06584]
- itga9 (135255847): integrin alpha 9 [K06585]
- itga10 (135233151): integrin alpha 10 [K06586]
- itga11b (135241720): integrin alpha 11 [K06587]
- itgb5 (135251831): integrin beta 5 [K06588]
- itgb6 (135250758): integrin beta 6 [K06589]
- itgb7 (135237550): integrin beta 7 [K06590]
- itgb8 (135261676): integrin beta 8 [K06591]
- dsg2.1 (135253948): desmoglein-2.1 [K07597]
- dsc2l (135253947): desmocollin 2 [K07601]
- 135260780: desmocollin 2 [K07601]
- desma (135240649): desmin [K07610]
- 135251721: desmin [K07610]
- ngs (135256892): desmin [K07610]
- zgc:172323 (135258767): desmin [K07610]
- 135233545: lamin B [K07611]
- lmnb1 (135239312): lamin B [K07611]
- lmnb2 (135252923): lamin B [K07611]
- lmnl3 (135255418): lamin B [K07611]
- bgna (135234802): biglycan [K08118]
- bgnb (135237116): biglycan [K08118]
- col9a3 (135234197): collagen type IX alpha [K08131]
- col9a1b (135244646): collagen type IX alpha [K08131]
- col9a1a (135249149): collagen type IX alpha [K08131]
- col9a2 (135261402): collagen type IX alpha [K08131]
- 135261696: collagen type IX alpha [K08131]
- capn3a (135241661): calpain-3 [K08573; EC 3.4.22.54]
- 135257196: calpain-3 [K08573; EC 3.4.22.54]
- 135256198: ankyrin-2 [K09255]
- ank2b (135259356): ankyrin-2 [K09255]
- 135245191: ankyrin-3 [K09259]
- ank3b (135246699): ankyrin-3 [K09259]
- jupa (135249148): junction plakoglobin [K10056]
- 135239702: myosin regulatory light chain 2 [K10351]
- myl2b (135265015): myosin regulatory light chain 2 [K10351]
- 135235306: F-actin-capping protein subunit beta [K10365]
- capzb (135237348): F-actin-capping protein subunit beta [K10365]
- dmd (135241302): dystrophin [K10366]
- tnnt1 (135243967): troponin T, slow skeletal muscle [K10372]
- 135248008: troponin T, slow skeletal muscle [K10372]
- tpm4a (135252941): tropomyosin 4 [K10375]
- 135257837: tropomyosin 4 [K10375]
- dspb (135253970): desmoplakin [K10381]
- dspa (135260764): desmoplakin [K10381]
- pleca (135257878): plectin [K10388]
- trim54 (135257465): tripartite motif-containing protein 54 [K10653]
- trim101 (135233976): tripartite motif-containing protein 55 [K10654]
- 135260809: tripartite motif-containing protein 55 [K10654]
- 135242280: troponin I, fast skeletal muscle-like isoform X1 [K12043]
- tnnt2a (135234950): troponin T, cardiac muscle [K12045]
- 135238041: troponin T, cardiac muscle [K12045]
- tnnt2c (135246012): troponin T, cardiac muscle [K12045]
- 135259888: troponin T, cardiac muscle [K12045]
- mybpc2a (135243544): myosin-binding protein C, fast-type [K12558]
- mybpc2b (135248036): myosin-binding protein C, fast-type [K12558]
- 135250263: delta-sarcoglycan [K12563]
- sgcd (135262632): delta-sarcoglycan [K12563]
- sgcg (135236758): gamma-sarcoglycan [K12564]
- 135264023: gamma-sarcoglycan [K12564]
- sgca (135247825): alpha-sarcoglycan [K12565]
- sgcb (135254026): beta-sarcoglycan [K12566]
- 135250706: titin [K12567; EC 2.7.11.1]
- ttn.2 (135250730): titin [K12567; EC 2.7.11.1]
- mybpc3 (135255043): myosin-binding protein C, cardiac-type [K12568]
- emd (135234793): emerin [K12569]
- 135260236: lamin-A-like [K12641]
- 135263448: lamin-A-like [K12641]
- pkp2 (135258749): plakophilin 2 [K12642]
- 135239738: myosin light chain 4 [K12750]
- myl4 (135243487): myosin light chain 4 [K12750]
- zgc:163073 (135247846): myosin light chain 4 [K12750]
- 135265193: myosin light chain 4 [K12750]
- 135239843: myosin regulatory light chain 5 [K12753]
- myl7 (135264871): myosin regulatory light chain 7 [K12754]
- fhl1a (135250190): four and a half LIM domains protein 1 [K14365]
- 135263055: four and a half LIM domains protein 1 [K14365]
- sdc3 (135261160): syndecan 3 [K16337]
- sdc4 (135237198): syndecan 4 [K16338]
- 135250509: thrombospondin 1 [K16857]
- thbs1b (135257177): thrombospondin 1 [K16857]
- fbln2 (135237349): fibulin 1/2 [K17307]
- 135245614: fibulin 1/2 [K17307]
- fbln1 (135259843): fibulin 1/2 [K17307]
- obscnb (135261085): obscurin-RhoGEF [K17531; EC 2.7.11.1]
- 135240565: nebulin [K18267]
- neb (135251832): nebulin [K18267]
- 135258055: nesprin-1 [K19326]
- sun1b (135242842): SUN domain-containing protein 1/2 [K19347]
- 135248591: SUN domain-containing protein 1/2 [K19347]
- sun2 (135248809): SUN domain-containing protein 1/2 [K19347]
- lbr (135257491): Delta14-sterol reductase (lamin-B receptor) [K19532; EC 1.3.1.70]
- 135233598: PDZ and LIM domain protein 5/6/7 [K19867]
- 135240220: PDZ and LIM domain protein 5/6/7 [K19867]
- ldb3a (135244533): PDZ and LIM domain protein 5/6/7 [K19867]
- ldb3b (135247498): PDZ and LIM domain protein 5/6/7 [K19867]
- pdlim7 (135250298): PDZ and LIM domain protein 5/6/7 [K19867]
- myot (135251704): myotilin [K19875]
- tcap (135247919): telethonin [K19879]
- zmp:0000000930 (135256454): telethonin [K19879]
- 135245047: ankyrin repeat domain-containing protein 1-like [K21433]
- 135246242: ankyrin repeat domain-containing protein 1-like isoform X1 [K21433]
- 135233732: nesprin-3 [K21761]
- syne3 (135247949): nesprin-3 [K21761]
- mypn (135244551): myopalladin [K22028]
- lmod3 (135234775): leiomodin [K22030]
- 135235000: leiomodin [K22030]
- lmod1b (135237968): leiomodin [K22030]
- 135258988: leiomodin [K22030]
- sspn (135246087): sarcospan [K22194]
- 135239870: fibrillin 2/3 [K23342]
- fbn3 (135254099): fibrillin 2/3 [K23342]
- pdlim1 (135244885): PDZ and LIM domain protein 1/2/3/4 [K23353]
- pdlim3a (135254658): PDZ and LIM domain protein 1/2/3/4 [K23353]
- pdlim3b (135260023): PDZ and LIM domain protein 1/2/3/4 [K23353]
- pdlim2 (135261316): PDZ and LIM domain protein 1/2/3/4 [K23353]
- pdlim4 (135262695): PDZ and LIM domain protein 1/2/3/4 [K23353]
- inf2 (135250211): inverted formin-2 [K23958]
- 135258035: inverted formin-2 [K23958]
- 135234620: alpha-syntrophin [K24063]
- snta1 (135237817): alpha-syntrophin [K24063]
- sntb2 (135255150): beta-syntrophin [K24064]
- sntb1 (135256543): beta-syntrophin [K24064]
- 135262038: four and a half LIM domains protein 3 [K24414]
- fhl3a (135263662): four and a half LIM domains protein 3 [K24414]
- nrap (135247598): nebulin-related-anchoring protein [K24421]
- mybpha (135234941): myosin-binding protein H [K24494]
- 135238641: myosin-binding protein H [K24494]
- myom3 (135239306): myomesin [K24495]
- myom2b (135244759): myomesin [K24495]
- myom2a (135249141): myomesin [K24495]
- myom1b (135253519): myomesin [K24495]
- myom1a (135260502): myomesin [K24495]
- 135254091: LIM zinc-binding domain-containing Nebulette-like [K25865]
- dtna (135261124): dystrobrevin alpha [K26998]
- sgce (135261712): epsilon-sarcoglycan [K27061]
- 135260000: zeta-sarcoglycan-like isoform X1 [K27062]
- 135240724: xin actin-binding repeat-containing protein [K27381]
- xirp2b (135250779): xin actin-binding repeat-containing protein [K27381]
- xirp1 (135260948): xin actin-binding repeat-containing protein [K27381]
- ckmb (135236924): creatine kinase M-type [K27382; EC 2.7.3.2]
- zgc:172076 (135244400): creatine kinase M-type [K27382; EC 2.7.3.2]
- ckma (135263725): creatine kinase M-type [K27382; EC 2.7.3.2]
- 135245907: filamin-C [K27393]
- flncb (135258865): filamin-C [K27393]
- 135237284: transmembrane protein 43 [K27488]
